Galactose metabolism in Vigna radiata var. radiata

Class: Carbohydrate metabolism. Proteins placed by automatic annotation (unreviewed entries).

Member: UDP-glucose 4-epimerase (EC 5.1.3.2). Genes: LOC106765606 (A0A1S3UII9), LOC106767273 (A0A1S3UNN3), LOC106769420 (A0A1S3UWQ3), LOC106777767 (A0A1S3VRS6)
  UDP-alpha-D-glucose = UDP-alpha-D-galactose [RHEA:22168]
Other members. Genes: LOC106765617 (A0A3Q0F9Y8)
